# RNA processing > pre-mRNA splicing > U2-type-intron-specific major spliceosome > U5 small nuclear ribonucleoprotein particle (snRNP) > protein factor (PRPF8/SUS2)

Organism: Pisum sativum
Source: MapMan bin assignment (PLAZA 5.0)

Genes assigned to this bin (1):
- Psat5g302520

Identifier: 16.2.1.4.4
Parent bin: RNA processing > pre-mRNA splicing > U2-type-intron-specific major spliceosome > U5 small nuclear ribonucleoprotein particle (snRNP)
